One subsystem of KBase model GCF_001889105.1, a genome-scale metabolic model of Sinorhizobium americanum: 14 reactions and 18 genes.
The model file names no subsystems; reactions are grouped by the subsystem or pathway that their identifiers have in BiGG, VMH, KEGG or MetaCyc, so a group may be only a fragment of its pathway.

1. Nicotinamide ribonucleotide phosphohydrolase, EC 3.1.3.5
   H2O + Nicotinamide ribonucleotide => Phosphate + N-Ribosylnicotinamide  (cytosol)
   Genes: SAMCFNEI73_RS15460

2. N-Ribosylnicotinamide:orthophosphate ribosyltransferase, EC 2.4.2.1
   Phosphate + N-Ribosylnicotinamide <=> H+ + Nicotinamide + Ribose 1-phosphate  (cytosol)
   Genes: SAMCFNEI73_RS00560 and SAMCFNEI73_RS04290

3. Nicotinamide amidohydrolase, EC 3.5.1.19, 3.5.1.4
   H2O + Nicotinamide => NH3 + Niacin  (cytosol)
   Genes: SAMCFNEI73_RS02750

4. Nicotinate D-ribonucleoside:orthophosphate ribosyltransferase, EC 2.4.2.1
   Phosphate + Nicotinate D-ribonucleoside <=> H+ + Niacin + Ribose 1-phosphate  (cytosol)
   Genes: SAMCFNEI73_RS00560 and SAMCFNEI73_RS04290

5. Nicotinate D-ribonucleotide:diphosphate phosphoribosyltransferase, EC 2.4.2.11
   PPi + Nicotinate ribonucleotide <=> PRPP + Niacin  (cytosol)
   Genes: SAMCFNEI73_RS02755

6. Nicotinate-nucleotide:pyrophosphate phosphoribosyltransferase (carboxylating), EC 2.4.2.19
   H+ + PRPP + Quinolinate => CO2 + PPi + Nicotinate ribonucleotide  (cytosol)
   Genes: SAMCFNEI73_RS05540

7. Nicotinate D-ribonucleotide phosphohydrolase, EC 3.1.3.5
   H2O + Nicotinate ribonucleotide => Phosphate + Nicotinate D-ribonucleoside  (cytosol)
   Genes: SAMCFNEI73_RS15460

8. ATP:nicotinamide-nucleotide adenylyltransferase, EC 2.7.7.1, 2.7.7.18
   ATP + Nicotinate ribonucleotide <=> PPi + Deamido-NAD  (cytosol)
   Genes: SAMCFNEI73_RS16970

9. Deamido-NAD+:L-glutamine amido-ligase (AMP-forming), EC 6.3.5.1
   H2O + ATP + L-Glutamine + Deamido-NAD => NAD + PPi + AMP + L-Glutamate + 2 H+  (cytosol)
   Genes: SAMCFNEI73_RS09965

10. deamido-NAD+:ammonia ligase (AMP-forming), EC 6.3.1.5, 6.3.5.1
   ATP + NH3 + Deamido-NAD => NAD + PPi + AMP + 2 H+  (cytosol)
   Genes: SAMCFNEI73_RS09965 and SAMCFNEI73_RS28105

11. NADPH:NAD+ oxidoreductase (B-specific), EC 1.6.1.1, 1.6.1.2, 1.6.1.3
   NAD + NADPH <=> NADH + NADP  (cytosol)
   Genes: SAMCFNEI73_RS08040 or (SAMCFNEI73_RS29150 and SAMCFNEI73_RS29155 and SAMCFNEI73_RS15755 and SAMCFNEI73_RS15750) or (SAMCFNEI73_RS29160 and SAMCFNEI73_RS15745)

12. ATP:NAD+ 2'-phosphotransferase, EC 2.7.1.23
   ATP + NAD <=> NADP + ADP + H+  (cytosol)
   Genes: SAMCFNEI73_RS06950

13. L-aspartate:oxygen oxidoreductase, EC 1.4.3.16
   O2 + L-Aspartate => H2O2 + H+ + Iminoaspartate  (cytosol)
   Genes: SAMCFNEI73_RS05535

14. glycerone phosphate:iminosuccinate alkyltransferase (cyclizing), EC 2.5.1.72
   Glycerone-phosphate + Iminoaspartate => 2 H2O + Phosphate + Quinolinate  (cytosol)

Genes: SAMCFNEI73_RS15460, SAMCFNEI73_RS09965, SAMCFNEI73_RS05540, SAMCFNEI73_RS02750, SAMCFNEI73_RS16970, SAMCFNEI73_RS00560, SAMCFNEI73_RS04290, SAMCFNEI73_RS08040, SAMCFNEI73_RS29150, SAMCFNEI73_RS29155, SAMCFNEI73_RS15755, SAMCFNEI73_RS15750, SAMCFNEI73_RS29160, SAMCFNEI73_RS15745, SAMCFNEI73_RS02755, SAMCFNEI73_RS06950, SAMCFNEI73_RS05535, SAMCFNEI73_RS28105

Subsystem: Nicotinate and nicotinamide metabolism